# Purine metabolism - Veillonella parvula
KEGG pathway vpr00230
Organism: Veillonella parvula (Prokaryotes > Bacteria > other Bacillota > Veillonella)
Genes are placed on KEGG's reference pathway by orthology. The organism may not use every step.
Class: Metabolism > Nucleotide metabolism

[Guanine ribonucleotide biosynthesis, IMP => GDP,GTP (module M00050, complete in this genome)]
1) IMP => Xanthosine 5'-phosphate. IMP + NAD+ + H2O <=> Xanthosine 5'-phosphate + NADH + H+ (R01130, EC 1.1.1.205). Catalysed by IMP dehydrogenase: Vpar_1054.
2) Xanthosine 5'-phosphate => GMP. ATP + Xanthosine 5'-phosphate + Ammonia <=> AMP + Diphosphate + GMP (R01230, EC 6.3.5.2). Catalysed by GMP synthase (glutamine-hydrolysing): Vpar_0181. Alternatively: ATP + Xanthosine 5'-phosphate + L-Glutamine + H2O <=> AMP + Diphosphate + GMP + L-Glutamate (R01231, EC 6.3.5.2). Catalysed by GMP synthase (glutamine-hydrolysing): Vpar_0181.
3) GMP <=> GDP. ATP + GMP <=> ADP + GDP (R00332, EC 2.7.4.8). Catalysed by guanylate kinase: Vpar_0841.
4) GDP <=> GTP. ATP + GDP <=> ADP + GTP (R00330, EC 2.7.4.6). Catalysed by nucleoside-diphosphate kinase: Vpar_0902.

[Adenine ribonucleotide biosynthesis, IMP => ADP,ATP (module M00049, complete in this genome)]
1) IMP => N6-(1,2-Dicarboxyethyl)-AMP. GTP + IMP + L-Aspartate <=> GDP + Orthophosphate + N6-(1,2-Dicarboxyethyl)-AMP (R01135, EC 6.3.4.4). Catalysed by adenylosuccinate synthase: Vpar_1749.
2) N6-(1,2-Dicarboxyethyl)-AMP => AMP. N6-(1,2-Dicarboxyethyl)-AMP <=> Fumarate + AMP (R01083, EC 4.3.2.2). Catalysed by adenylosuccinate lyase: Vpar_1753.
3) AMP <=> ADP. ATP + AMP <=> 2 ADP (R00127, EC 2.7.4.3). Catalysed by adenylate kinase: Vpar_1473.
4) ADP <=> ATP. ATP + NDP <=> ADP + Nucleoside triphosphate (R00331, EC 2.7.4.6). Catalysed by nucleoside-diphosphate kinase: Vpar_0902.

[Deoxyribonucleotide biosynthesis, ADP/GDP/CDP/UDP => dATP/dGTP/dCTP/dUTP (module M00053, complete in this genome)]
1) ADP => dADP. dADP + Thioredoxin disulfide + H2O <=> Thioredoxin + ADP (R02017, EC 1.17.4.1). Catalysed by ribonucleoside-diphosphate reductase alpha chain: Vpar_1606; ribonucleoside-diphosphate reductase beta chain: Vpar_1607.
2) dADP <=> dATP. ATP + dADP <=> ADP + dATP (R01137, EC 2.7.4.6). Catalysed by nucleoside-diphosphate kinase: Vpar_0902.
3) New starting compound: GDP => dGDP. dGDP + Thioredoxin disulfide + H2O <=> GDP + Thioredoxin (R02019, EC 1.17.4.1). Catalysed by ribonucleoside-diphosphate reductase alpha chain: Vpar_1606; ribonucleoside-diphosphate reductase beta chain: Vpar_1607.
4) dGDP <=> dGTP. ATP + dGDP <=> ADP + dGTP (R01857, EC 2.7.4.6). Catalysed by nucleoside-diphosphate kinase: Vpar_0902.
5) New starting compound: CDP => dCDP. dCDP + Thioredoxin disulfide + H2O <=> Thioredoxin + CDP (R02024, EC 1.17.4.1). Catalysed by ribonucleoside-diphosphate reductase alpha chain: Vpar_1606; ribonucleoside-diphosphate reductase beta chain: Vpar_1607.
6) dCDP => dCTP. ATP + dCDP <=> ADP + dCTP (R02326, EC 2.7.4.6). Catalysed by nucleoside-diphosphate kinase: Vpar_0902.
7) New starting compound: UDP => dUDP. dUDP + Thioredoxin disulfide + H2O <=> Thioredoxin + UDP (R02018, EC 1.17.4.1). Catalysed by ribonucleoside-diphosphate reductase alpha chain: Vpar_1606; ribonucleoside-diphosphate reductase beta chain: Vpar_1607.
8) dUDP => dUTP. ATP + dUDP <=> ADP + dUTP (R02331, EC 2.7.4.6). Catalysed by nucleoside-diphosphate kinase: Vpar_0902.

[De novo purine biosynthesis, PRPP + glutamine => IMP (module M00048, partly present)]
1) 5-Phospho-alpha-D-ribose 1-diphosphate + L-Glutamine => 5-Phosphoribosylamine. 5-Phosphoribosylamine + Diphosphate + L-Glutamate <=> L-Glutamine + 5-Phospho-alpha-D-ribose 1-diphosphate + H2O (R01072, EC 2.4.2.14). Catalysed by amidophosphoribosyltransferase: Vpar_0368.
2) 5-Phosphoribosylamine => 5'-Phosphoribosylglycinamide. ATP + 5-Phosphoribosylamine + Glycine <=> ADP + Orthophosphate + 5'-Phosphoribosylglycinamide (R04144, EC 6.3.4.13). Catalysed by phosphoribosylamine---glycine ligase: Vpar_0372.
3) 5'-Phosphoribosylglycinamide => 5'-Phosphoribosyl-N-formylglycinamide. 10-Formyltetrahydrofolate + 5'-Phosphoribosylglycinamide <=> Tetrahydrofolate + 5'-Phosphoribosyl-N-formylglycinamide (R04325, EC 2.1.2.2). Catalysed by phosphoribosylglycinamide formyltransferase 1: Vpar_0370.
4) 5'-Phosphoribosyl-N-formylglycinamide => 2-(Formamido)-N1-(5'-phosphoribosyl)acetamidine. ATP + 5'-Phosphoribosyl-N-formylglycinamide + L-Glutamine + H2O <=> ADP + Orthophosphate + 2-(Formamido)-N1-(5'-phosphoribosyl)acetamidine + L-Glutamate (R04463, EC 6.3.5.3). Catalysed by phosphoribosylformylglycinamidine synthase: Vpar_0361.
5) 2-(Formamido)-N1-(5'-phosphoribosyl)acetamidine => Aminoimidazole ribotide. ATP + 2-(Formamido)-N1-(5'-phosphoribosyl)acetamidine <=> ADP + Orthophosphate + Aminoimidazole ribotide (R04208, EC 6.3.3.1). Catalysed by phosphoribosylformylglycinamidine cyclo-ligase: Vpar_0369.
6) Aminoimidazole ribotide => 5-Carboxyamino-1-(5-phospho-D-ribosyl)imidazole. Reaction R07404. No gene is listed for this step.
7) 5-Carboxyamino-1-(5-phospho-D-ribosyl)imidazole <=> 1-(5-Phospho-D-ribosyl)-5-amino-4-imidazolecarboxylate (R07405, EC 5.4.99.18). Catalysed by 5-(carboxyamino)imidazole ribonucleotide mutase: Vpar_0366.
8) 1-(5-Phospho-D-ribosyl)-5-amino-4-imidazolecarboxylate <=> 1-(5'-Phosphoribosyl)-5-amino-4-(N-succinocarboxamide)-imidazole. ATP + 1-(5-Phospho-D-ribosyl)-5-amino-4-imidazolecarboxylate + L-Aspartate <=> ADP + Orthophosphate + 1-(5'-Phosphoribosyl)-5-amino-4-(N-succinocarboxamide)-imidazole (R04591, EC 6.3.2.6). Catalysed by phosphoribosylaminoimidazole-succinocarboxamide synthase: Vpar_0367.
9) 1-(5'-Phosphoribosyl)-5-amino-4-(N-succinocarboxamide)-imidazole <=> 1-(5'-Phosphoribosyl)-5-amino-4-imidazolecarboxamide. 1-(5'-Phosphoribosyl)-5-amino-4-(N-succinocarboxamide)-imidazole <=> Fumarate + 1-(5'-Phosphoribosyl)-5-amino-4-imidazolecarboxamide (R04559, EC 4.3.2.2). Catalysed by adenylosuccinate lyase: Vpar_1753.
10) 1-(5'-Phosphoribosyl)-5-amino-4-imidazolecarboxamide => 1-(5'-Phosphoribosyl)-5-formamido-4-imidazolecarboxamide. 10-Formyltetrahydrofolate + 1-(5'-Phosphoribosyl)-5-amino-4-imidazolecarboxamide <=> Tetrahydrofolate + 1-(5'-Phosphoribosyl)-5-formamido-4-imidazolecarboxamide (R04560, EC 2.1.2.3). Catalysed by phosphoribosylaminoimidazolecarboxamide formyltransferase / IMP cyclohydrolase: Vpar_0371.
11) 1-(5'-Phosphoribosyl)-5-formamido-4-imidazolecarboxamide <=> IMP. IMP + H2O <=> 1-(5'-Phosphoribosyl)-5-formamido-4-imidazolecarboxamide (R01127, EC 3.5.4.10). Catalysed by phosphoribosylaminoimidazolecarboxamide formyltransferase / IMP cyclohydrolase: Vpar_0371.

[Adenine ribonucleotide degradation, AMP => Urate (module M00958, partly present)]
1) AMP => IMP. Reaction R00181. No gene is listed for this step.
2) IMP => Inosine. IMP + H2O <=> Inosine + Orthophosphate (R01126, EC 3.1.3.5). Catalysed by 5'/3'-nucleotidase: Vpar_1049.
3) From the substrate of step 1: AMP => Adenosine. AMP + H2O <=> Adenosine + Orthophosphate (R00183, EC 3.1.3.5). Catalysed by 5'/3'-nucleotidase: Vpar_1049.
4) Adenosine => Inosine. Adenosine + H2O <=> Inosine + Ammonia (R01560, EC 3.5.4.4). Catalysed by purine-nucleoside/S-methyl-5'-thioadenosine phosphorylase / adenosine deaminase: Vpar_1432.
5) Inosine <=> Hypoxanthine. Inosine + Orthophosphate <=> Hypoxanthine + alpha-D-Ribose 1-phosphate (R01863, EC 2.4.2.1). Catalysed by purine-nucleoside/S-methyl-5'-thioadenosine phosphorylase / adenosine deaminase: Vpar_1432.
6) Hypoxanthine => Xanthine. Reaction R01768 or R01769. No gene is listed for this step.
7) Xanthine => Urate. Reaction R02103 or R02107. No gene is listed for this step.

[Guanine ribonucleotide degradation, GMP => Urate (module M00959, partly present)]
1) GMP => Guanosine. GMP + H2O <=> Guanosine + Orthophosphate (R01227, EC 3.1.3.5). Catalysed by 5'/3'-nucleotidase: Vpar_1049.
2) Guanosine <=> Guanine. Guanosine + Orthophosphate <=> Guanine + alpha-D-Ribose 1-phosphate (R02147, EC 2.4.2.1). Catalysed by purine-nucleoside/S-methyl-5'-thioadenosine phosphorylase / adenosine deaminase: Vpar_1432.
3) Guanine => Xanthine. Guanine + H2O <=> Xanthine + Ammonia (R01676, EC 3.5.4.3). Catalysed by guanine deaminase: Vpar_0512.
4) Xanthine => Urate. Reaction R02103 or R02107. No gene is listed for this step.

[Further reactions]
D-Ribose 5-phosphate => 5-Phospho-alpha-D-ribose 1-diphosphate. ATP + D-Ribose 5-phosphate <=> AMP + 5-Phospho-alpha-D-ribose 1-diphosphate (R01049, EC 2.7.6.1). Catalysed by ribose-phosphate pyrophosphokinase: Vpar_0608.
Adenine => Hypoxanthine. Adenine + H2O <=> Hypoxanthine + Ammonia (R01244, EC 3.5.4.2). Catalysed by adenine deaminase: Vpar_0775.
Hypoxanthine => IMP. IMP + Diphosphate <=> Hypoxanthine + 5-Phospho-alpha-D-ribose 1-diphosphate (R01132, EC 2.4.2.8). Catalysed by hypoxanthine phosphoribosyltransferase: Vpar_0503.
dAMP <=> dADP. ATP + dAMP <=> ADP + dADP (R01547, EC 2.7.4.3). Catalysed by adenylate kinase: Vpar_1473.
dAMP <=> Deoxyadenosine. dAMP + H2O <=> Deoxyadenosine + Orthophosphate (R02088, EC 3.1.3.5, 3.1.3.89). Catalysed by 5'/3'-nucleotidase: Vpar_1049; 5'-deoxynucleotidase: Vpar_0282.
Adenosine <=> Adenine. Adenosine + Orthophosphate <=> Adenine + alpha-D-Ribose 1-phosphate (R01561, EC 2.4.2.1). Catalysed by purine-nucleoside/S-methyl-5'-thioadenosine phosphorylase / adenosine deaminase: Vpar_1432.
Xanthine => Xanthosine 5'-phosphate. Xanthosine 5'-phosphate + Diphosphate <=> Xanthine + 5-Phospho-alpha-D-ribose 1-diphosphate (R02142, EC 2.4.2.22, 2.4.2.8). Catalysed by hypoxanthine phosphoribosyltransferase: Vpar_0503; xanthine phosphoribosyltransferase: Vpar_0363.
Xanthosine 5'-phosphate => Xanthosine. Xanthosine 5'-phosphate + H2O <=> Xanthosine + Orthophosphate (R02719, EC 3.1.3.5). Catalysed by 5'/3'-nucleotidase: Vpar_1049.
Carbamoyl phosphate => HCO3- + Ammonia. ATP + Ammonia + HCO3- <=> ADP + Carbamoyl phosphate + H2O (R00150, EC 2.7.2.2). Catalysed by carbamate kinase: Vpar_1269.
P1,P4-Bis(5'-adenosyl)tetraphosphate => ADP. P1,P4-Bis(5'-adenosyl)tetraphosphate + H2O <=> 2 ADP (R00125, EC 3.6.1.41). Catalysed by bis(5'-nucleosyl)-tetraphosphatase (symmetrical): Vpar_0816.
ATP => AMP. ATP + H2O <=> AMP + Diphosphate (R00087, EC 3.6.1.9). Catalysed by nucleoside triphosphate diphosphatase: Vpar_1360.
ATP => dATP. ATP + Formate <=> dATP + CO2 + H2O (R11634, EC 1.1.98.6). Catalysed by ribonucleoside-triphosphate reductase (formate): Vpar_0686.
GMP => IMP. IMP + Ammonia + NADP+ <=> GMP + NADPH + H+ (R01134, EC 1.7.1.7). Catalysed by GMP reductase: Vpar_1301.
Guanine => GMP. GMP + Diphosphate <=> Guanine + 5-Phospho-alpha-D-ribose 1-diphosphate (R01229, EC 2.4.2.22, 2.4.2.8). Catalysed by hypoxanthine phosphoribosyltransferase: Vpar_0503; xanthine phosphoribosyltransferase: Vpar_0363.
dGTP => dGMP. dGTP + H2O <=> dGMP + Diphosphate (R01855, EC 3.6.1.-). Catalysed by XTP/dITP diphosphohydrolase: Vpar_0436.
dGMP <=> Deoxyguanosine. dGMP + H2O <=> Deoxyguanosine + Orthophosphate (R01968, EC 3.1.3.5, 3.1.3.89). Catalysed by 5'/3'-nucleotidase: Vpar_1049; 5'-deoxynucleotidase: Vpar_0282.
dGMP <=> dGDP. ATP + dGMP <=> ADP + dGDP (R02090, EC 2.7.4.8). Catalysed by guanylate kinase: Vpar_0841.
N6-Succino-2-amino-2'-deoxyadenylate => dZMP. N6-Succino-2-amino-2'-deoxyadenylate <=> dZMP + Fumarate (R12851, EC 4.3.2.2). Catalysed by adenylosuccinate lyase: Vpar_1753.
dZMP => dZDP. dZMP + ATP <=> dZDP + ADP (R12852, EC 2.7.4.8). Catalysed by guanylate kinase: Vpar_0841.
dZDP => dZTP. dZDP + ATP <=> dZTP + ADP (R12853, EC 2.7.4.6). Catalysed by nucleoside-diphosphate kinase: Vpar_0902.
dGTP => Deoxyguanosine. dGTP + H2O <=> Deoxyguanosine + Triphosphate (R01856, EC 3.1.5.1). Catalysed by dGTPase: Vpar_1058.
GTP => GMP. GTP + H2O <=> GMP + Diphosphate (R00426, EC 3.6.1.9). Catalysed by nucleoside triphosphate diphosphatase: Vpar_1360.
GTP => Guanosine 3'-diphosphate 5'-triphosphate. ATP + GTP <=> AMP + Guanosine 3'-diphosphate 5'-triphosphate (R00429, EC 2.7.6.5). Catalysed by GTP diphosphokinase / guanosine-3',5'-bis(diphosphate) 3'-diphosphatase: Vpar_1212.
Guanosine 3'-diphosphate 5'-triphosphate <=> Guanosine 3',5'-bis(diphosphate). Guanosine 3'-diphosphate 5'-triphosphate + H2O <=> Guanosine 3',5'-bis(diphosphate) + Orthophosphate (R03409, EC 3.6.1.11, 3.6.1.40). Catalysed by exopolyphosphatase / guanosine-5'-triphosphate,3'-diphosphate pyrophosphatase: Vpar_0501, Vpar_0618, Vpar_0619.
Guanosine 3',5'-bis(diphosphate) <=> GDP. Guanosine 3',5'-bis(diphosphate) + H2O <=> GDP + Diphosphate (R00336, EC 3.1.7.2). Catalysed by GTP diphosphokinase / guanosine-3',5'-bis(diphosphate) 3'-diphosphatase: Vpar_1212.
GTP => dGTP. GTP + Formate <=> dGTP + CO2 + H2O (R11633, EC 1.1.98.6). Catalysed by ribonucleoside-triphosphate reductase (formate): Vpar_0686.
IDP <=> ITP. ATP + IDP <=> ADP + ITP (R00722, EC 2.7.4.6). Catalysed by nucleoside-diphosphate kinase: Vpar_0902.
ITP => IMP. ITP + H2O <=> IMP + Diphosphate (R00720, EC 3.6.1.66). Catalysed by XTP/dITP diphosphohydrolase: Vpar_0436; nucleoside triphosphate diphosphatase: Vpar_1360.
ADP-ribose => D-Ribose 5-phosphate. ADP-ribose + H2O <=> AMP + D-Ribose 5-phosphate (R01054, EC 3.6.1.13, 3.6.1.-). Catalysed by ADP-ribose diphosphatase: Vpar_0772.
alpha-D-Ribose 1-phosphate <=> D-Ribose 5-phosphate (R01057, EC 5.4.2.2, 5.4.2.7). Catalysed by phosphoglucomutase: Vpar_1545; phosphopentomutase: Vpar_0773.
XTP => Xanthosine 5'-phosphate. XTP + H2O <=> Xanthosine 5'-phosphate + Diphosphate (R02720, EC 3.6.1.66). Catalysed by XTP/dITP diphosphohydrolase: Vpar_0436.
dIDP <=> dITP. ATP + dIDP <=> ADP + dITP (R03530, EC 2.7.4.6). Catalysed by nucleoside-diphosphate kinase: Vpar_0902.
dITP => 2'-Deoxyinosine 5'-phosphate. dITP + H2O <=> 2'-Deoxyinosine 5'-phosphate + Diphosphate (R03531, EC 3.6.1.66). Catalysed by XTP/dITP diphosphohydrolase: Vpar_0436.
3'-AMP => Adenosine. 3'-AMP + H2O <=> Adenosine + Orthophosphate (R01562, EC 3.1.3.6). Catalysed by 5'/3'-nucleotidase: Vpar_1049.
Guanosine 3'-phosphate => Guanosine. Guanosine 3'-phosphate + H2O <=> Guanosine + Orthophosphate (R02148, EC 3.1.3.6). Catalysed by 5'/3'-nucleotidase: Vpar_1049.

[Modules complete in this genome]
Adenine ribonucleotide biosynthesis, IMP => ADP,ATP (M00049)
Guanine ribonucleotide biosynthesis, IMP => GDP,GTP (M00050)
Deoxyribonucleotide biosynthesis, ADP/GDP/CDP/UDP => dATP/dGTP/dCTP/dUTP (M00053)
PRPP biosynthesis, ribose-5P => PRPP (M00005)
